Organism: Carpinus fangiana
Source: MapMan bin assignment (PLAZA 5.0)

Genes assigned to this bin (1):
- Cfa007088

MapMan bin: Protein biosynthesis > organelle machinery > mitochondrial ribosome > large ribosomal subunit proteome > component mtRPL11
Identifier: 17.7.1.1.11
Parent bin: Protein biosynthesis > organelle machinery > mitochondrial ribosome > large ribosomal subunit proteome
